A KEGG organism pathway
Organism: Acidovorax sp. JS42 (Prokaryotes > Bacteria > Betaproteobacteria > Acidovorax)
Derived from the reference map by orthology, which does not show that the pathway is active here.

Reactions:
* Fluorene => Fluoren-9-ol. Fluorene + Oxygen + NADH + H+ <=> Fluoren-9-ol + NAD+ + H2O (R05422, EC 1.14.12.12). Catalysed by naphthalene 1,2-dioxygenase ferredoxin component: Ajs_3091; naphthalene 1,2-dioxygenase subunit alpha: Ajs_3092; naphthalene 1,2-dioxygenase subunit beta: Ajs_3093; naphthalene 1,2-dioxygenase ferredoxin reductase component: Ajs_3089.
* Fluorene => (+)-(3S,4R)-cis-3,4-Dihydroxy-3,4-dihydrofluorene. Fluorene + Oxygen + NADH + H+ <=> (+)-(3S,4R)-cis-3,4-Dihydroxy-3,4-dihydrofluorene + NAD+ (R05423, EC 1.14.12.12). Catalysed by naphthalene 1,2-dioxygenase ferredoxin component: Ajs_3091; naphthalene 1,2-dioxygenase subunit alpha: Ajs_3092; naphthalene 1,2-dioxygenase subunit beta: Ajs_3093; naphthalene 1,2-dioxygenase ferredoxin reductase component: Ajs_3089.
* Anthracene => Anthracene-cis-1,2-dihydrodiol. Anthracene + Oxygen + NADH + H+ <=> Anthracene-cis-1,2-dihydrodiol + NAD+ (R07704, EC 1.14.12.12). Catalysed by naphthalene 1,2-dioxygenase ferredoxin component: Ajs_3091; naphthalene 1,2-dioxygenase subunit alpha: Ajs_3092; naphthalene 1,2-dioxygenase subunit beta: Ajs_3093; naphthalene 1,2-dioxygenase ferredoxin reductase component: Ajs_3089.
* Benzo[a]pyrene => Benzo[a]pyrene-cis-9,10-dihydrodiol. Benzo[a]pyrene + Oxygen + NADH + H+ <=> Benzo[a]pyrene-cis-9,10-dihydrodiol + NAD+ (R09159, EC 1.14.12.12). Catalysed by naphthalene 1,2-dioxygenase ferredoxin component: Ajs_3091; naphthalene 1,2-dioxygenase subunit alpha: Ajs_3092; naphthalene 1,2-dioxygenase subunit beta: Ajs_3093; naphthalene 1,2-dioxygenase ferredoxin reductase component: Ajs_3089.

Name of this pathway: Polycyclic aromatic hydrocarbon degradation - Acidovorax sp. JS42
KEGG pathway ajs00624
Class: Metabolism > Xenobiotics biodegradation and metabolism
